A KEGG organism pathway
Organism: Ruoffia tabacinasalis (Prokaryotes > Bacteria > Bacilli > Ruoffia)
Projected from a reference pathway through KEGG orthologs, so not all of it need apply to this organism.
Only part of this genome's gene assignments is listed here.

Reactions:
* Lactoyl-CoA => (S)-Lactate. Lactoyl-CoA + Acetate <=> (S)-Lactate + Acetyl-CoA (R05508, EC 2.8.3.1). Catalysed by propionate CoA-transferase: VQP54_04785.
* Acrylamide => Acrylic acid. Acrylic acid + Ammonia <=> Acrylamide + H2O (R05551, EC 3.5.1.4). Catalysed by amidase: VQP54_05480.
* 3-Vinylcatechol => 2-Hydroxy-6-oxoocta-2,4,7-trienoate. 3-Vinylcatechol + Oxygen <=> 2-Hydroxy-6-oxoocta-2,4,7-trienoate (R05404, EC 1.13.11.2). Catalysed by catechol 2,3-dioxygenase: VQP54_07685.
* 2-Phenylacetamide => Phenylacetic acid. 2-Phenylacetamide + H2O <=> Phenylacetic acid + Ammonia (R02540, EC 3.5.1.4). Catalysed by amidase: VQP54_05480.

Name of this pathway: Styrene degradation - Ruoffia tabacinasalis
KEGG pathway rtf00643
Class: Metabolism > Xenobiotics biodegradation and metabolism
